3-deoxy-D-manno-octulosonate biosynthesis in Rhodosalinus halophilus

Class: Carbohydrate biosynthesis. Proteins placed by automatic annotation (unreviewed entries).

Sub-pathway: 3-deoxy-D-manno-octulosonate from D-ribulose 5-phosphate
Step 2 of 3: 3-deoxy-8-phosphooctulonate synthase (EC 2.5.1.55). Genes: kdsA (DRV85_06425, A0A365UCZ5)
  D-arabinose 5-phosphate + phosphoenolpyruvate + H2O = 3-deoxy-alpha-D-manno-2-octulosonate-8-phosphate + phosphate [RHEA:14053]
